# Cytoskeleton organisation > microfilament network > myosin microfilament-based motor protein activities > class XI myosin

Organism: Chenopodium quinoa
Source: MapMan bin assignment (PLAZA 5.0)

Genes assigned to this bin (13):
- AUR62004888
- AUR62034043
- LOC110683024 (myosin-17-like)
- LOC110684353 (myosin-17-like)
- LOC110688119 (myosin-17-like)
- LOC110689668 (myosin-6-like)
- LOC110705368 (myosin-15-like)
- LOC110710304 (myosin-15-like)
- LOC110715777 (myosin-17-like)
- LOC110728055 (myosin-6-like)
- LOC110733150 (myosin-9-like)
- LOC110734385 (myosin-9-like)
- LOC110737139 (myosin-11-like)

Identifier: 20.2.4.1
Parent bin: Cytoskeleton organisation > microfilament network > myosin microfilament-based motor protein activities
